CHD1L
Organism: Homo sapiens

Predicted complexes listed under this subunit:
- CHD1L, RNF146, PARP2 [hu.MAP2]
- CHD1L, RNF146 [hu.MAP, hu.MAP2]
- XPC, CHD1L, RNF146, PARP2 [hu.MAP3]
- HLTF, CHD1L, RNF146, PARP2 [hu.MAP2]
- POLB, XRCC1, LIG3, XPC, APTX, CHD1L, APLF, PNKP, RNF146, TDP1, PARP2 [hu.MAP3]